Fructose and mannose metabolism - Stutzerimonas kunmingensis
KEGG pathway pkg00051
Organism: Stutzerimonas kunmingensis (Prokaryotes > Bacteria > other Gammaproteobacteria > Stutzerimonas)
Projected from a reference pathway through KEGG orthologs, so not all of it need apply to this organism.
Class: Metabolism > Carbohydrate metabolism

## GDP-Man biosynthesis, Fru-6P => GDP-Man (module M01000, complete in this genome)
1) D-Fructose 6-phosphate <=> D-Mannose 6-phosphate. D-Mannose 6-phosphate <=> D-Fructose 6-phosphate (R00772, EC 5.3.1.8). Catalysed by mannose-1-phosphate guanylyltransferase / mannose-6-phosphate isomerase: LW136_16450.
2) D-Mannose 6-phosphate <=> D-Mannose 1-phosphate (R01818, EC 5.4.2.8). Catalysed by phosphomannomutase / phosphoglucomutase: algC (LW136_19900).
3) D-Mannose 1-phosphate => GDP-mannose. GTP + D-Mannose 1-phosphate <=> Diphosphate + GDP-mannose (R00885, EC 2.7.7.13). Catalysed by mannose-1-phosphate guanylyltransferase / mannose-6-phosphate isomerase: LW136_16450.

## Further reactions
* D-Fructose => D-Fructose 6-phosphate. ATP + D-Fructose <=> ADP + D-Fructose 6-phosphate (R00760, EC 2.7.1.4). Catalysed by fructokinase: LW136_12295.
* D-Fructose 6-phosphate => D-Fructose 1,6-bisphosphate. ATP + D-Fructose 6-phosphate <=> ADP + D-Fructose 1,6-bisphosphate (R00756, EC 2.7.1.11). Catalysed by 6-phosphofructokinase 2: LW136_13525.
* D-Fructose 1,6-bisphosphate => D-Fructose 6-phosphate. D-Fructose 1,6-bisphosphate + H2O <=> D-Fructose 6-phosphate + Orthophosphate (R00762, EC 3.1.3.11). Catalysed by fructose-1,6-bisphosphatase I: LW136_20630.
* D-Fructose 1,6-bisphosphate <=> D-Glyceraldehyde 3-phosphate. D-Fructose 1,6-bisphosphate <=> Glycerone phosphate + D-Glyceraldehyde 3-phosphate (R01068, EC 4.1.2.13). Catalysed by fructose-bisphosphate aldolase, class II: fba (LW136_01700).
* D-Glyceraldehyde 3-phosphate <=> Glycerone phosphate (R01015, EC 5.3.1.1). Catalysed by triosephosphate isomerase (TIM): tpiA (LW136_04670).
* D-Fructose 1-phosphate <=> Glycerone phosphate + D-Glyceraldehyde (R02568, EC 4.1.2.13). Catalysed by fructose-bisphosphate aldolase, class II: fba.
* D-Fructose 1-phosphate => D-Fructose 1,6-bisphosphate. ATP + D-Fructose 1-phosphate <=> ADP + D-Fructose 1,6-bisphosphate (R13203, EC 2.7.1.56). Catalysed by 1-phosphofructokinase: pfkB (LW136_17340).
* D-Fructose => D-Fructose 1-phosphate. Protein N(pi)-phospho-L-histidine + D-Fructose <=> Protein histidine + D-Fructose 1-phosphate (R03232, EC 2.7.1.202). Catalysed by fructose PTS system EIIBC or EIIC component: LW136_17335.
* Mannitol <=> D-Fructose. Mannitol + NAD+ <=> D-Fructose + NADH + H+ (R00868, EC 1.1.1.67). Catalysed by mannitol 2-dehydrogenase: LW136_12325.

## Modules complete in this genome
* GDP-Man biosynthesis, Fru-6P => GDP-Man (M01000)
